A KEGG organism pathway
Organism: Eubacterium maltosivorans (Prokaryotes > Bacteria > Clostridia > Eubacterium)
Genes are placed on KEGG's reference pathway by orthology. The organism may not use every step.

Reaction sequence 1 (genes listed for only part of it)
(1) Pyruvate + Thiamin diphosphate => 2-(alpha-Hydroxyethyl)thiamine diphosphate. Reaction R00014. No gene is listed for this step.
(2) 2-(alpha-Hydroxyethyl)thiamine diphosphate + Enzyme N6-(lipoyl)lysine => [Dihydrolipoyllysine-residue acetyltransferase] S-acetyldihydrolipoyllysine + Thiamin diphosphate. Reaction R03270. No gene is listed for this step.
(3) [Dihydrolipoyllysine-residue acetyltransferase] S-acetyldihydrolipoyllysine <=> Acetyl-CoA + Enzyme N6-(dihydrolipoyl)lysine. Acetyl-CoA + Enzyme N6-(dihydrolipoyl)lysine <=> CoA + [Dihydrolipoyllysine-residue acetyltransferase] S-acetyldihydrolipoyllysine (R02569, EC 2.3.1.12). Catalysed by pyruvate dehydrogenase E2 component (dihydrolipoyllysine-residue acetyltransferase): CPZ25_008590.
- Alternative to steps 1-3: Pyruvate => Acetyl-CoA. Pyruvate + CoA + NAD+ <=> Acetyl-CoA + CO2 + NADH + H+ (R00209, EC 1.2.1.104). Catalysed by dihydrolipoyl dehydrogenase: lpdA (CPZ25_008585), lpdA (CPZ25_011920); pyruvate dehydrogenase E2 component (dihydrolipoyllysine-residue acetyltransferase): CPZ25_008590. Alternatively: 2 Reduced ferredoxin + Acetyl-CoA + CO2 + 2 H+ <=> 2 Oxidized ferredoxin + Pyruvate + CoA (R01196, EC 1.2.7.1, 1.2.7.11). Catalysed by pyruvate ferredoxin oxidoreductase alpha subunit: porA (CPZ25_012300), porA (CPZ25_013685); pyruvate ferredoxin oxidoreductase beta subunit: CPZ25_012295, CPZ25_013690; pyruvate ferredoxin oxidoreductase delta subunit: CPZ25_013680; pyruvate ferredoxin oxidoreductase gamma subunit: CPZ25_013675; 2-oxoglutarate/2-oxoacid ferredoxin oxidoreductase subunit alpha: CPZ25_016880, CPZ25_019420; 2-oxoglutarate/2-oxoacid ferredoxin oxidoreductase subunit beta: CPZ25_016875, CPZ25_019425; pyruvate-ferredoxin/flavodoxin oxidoreductase: nifJ (CPZ25_000995). Alternatively: Pyruvate + CoA + Oxidized flavodoxin <=> Acetyl-CoA + CO2 + Reduced flavodoxin (R10866, EC 1.2.8.1). Catalysed by pyruvate-ferredoxin/flavodoxin oxidoreductase: nifJ.
(4) Enzyme N6-(dihydrolipoyl)lysine <=> Enzyme N6-(lipoyl)lysine. Enzyme N6-(dihydrolipoyl)lysine + NAD+ <=> Enzyme N6-(lipoyl)lysine + NADH + H+ (R07618, EC 1.8.1.4). Catalysed by dihydrolipoyl dehydrogenase: lpdA.

Reaction sequence 2
(1) Oxaloacetate + Acetyl-CoA <=> Citrate. Citrate + CoA <=> Acetyl-CoA + H2O + Oxaloacetate (R00351, EC 2.3.3.1, 2.3.3.3, 2.3.3.5). Catalysed by citrate synthase: CPZ25_003670; citrate (Re)-synthase: CPZ25_009790.
(2) Citrate <=> Isocitrate. Citrate <=> cis-Aconitate + H2O (R01325, EC 4.2.1.3). Catalysed by aconitate hydratase: CPZ25_009785. Then: Isocitrate <=> cis-Aconitate + H2O (R01900, EC 4.2.1.3). Catalysed by aconitate hydratase: CPZ25_009785. Alternatively: Citrate <=> Isocitrate (R01324, EC 4.2.1.3). Catalysed by aconitate hydratase: CPZ25_009785.
(3) Isocitrate <=> 2-Oxoglutarate. Isocitrate + NAD+ <=> 2-Oxoglutarate + CO2 + NADH + H+ (R00709, EC 1.1.1.41). Catalysed by isocitrate dehydrogenase (NAD+): CPZ25_000985.

Further reactions
- 2-Oxoglutarate <=> Succinyl-CoA. 2 Reduced ferredoxin + Succinyl-CoA + CO2 + 2 H+ <=> 2 Oxidized ferredoxin + 2-Oxoglutarate + CoA (R01197, EC 1.2.7.11, 1.2.7.3). Catalysed by 2-oxoglutarate/2-oxoacid ferredoxin oxidoreductase subunit alpha: CPZ25_016880, CPZ25_019420; 2-oxoglutarate/2-oxoacid ferredoxin oxidoreductase subunit beta: CPZ25_016875, CPZ25_019425; 2-oxoglutarate ferredoxin oxidoreductase subunit delta: CPZ25_019415; 2-oxoglutarate ferredoxin oxidoreductase subunit gamma: CPZ25_019430.
- Fumarate <=> (S)-Malate. (S)-Malate <=> Fumarate + H2O (R01082, EC 4.2.1.2). Catalysed by fumarate hydratase subunit alpha: CPZ25_001690; fumarate hydratase subunit beta: CPZ25_001695.
- Pyruvate => Oxaloacetate. ATP + Pyruvate + HCO3- <=> ADP + Orthophosphate + Oxaloacetate (R00344, EC 6.4.1.1). Catalysed by pyruvate carboxylase: CPZ25_016565.

Compounds on the reference map, across all species
Pyruvate; Acetyl-CoA; 2-Oxoglutarate; Oxaloacetate; Succinate; Thiamin diphosphate; Phosphoenolpyruvate; Succinyl-CoA; Fumarate; (S)-Malate; Citrate; Isocitrate; cis-Aconitate; 2-(alpha-Hydroxyethyl)thiamine diphosphate; Oxalosuccinate; 3-Carboxy-1-hydroxypropyl-ThPP; Enzyme N6-(lipoyl)lysine; Enzyme N6-(dihydrolipoyl)lysine; [Dihydrolipoyllysine-residue succinyltransferase] S-succinyldihydrolipoyllysine; [Dihydrolipoyllysine-residue acetyltransferase] S-acetyldihydrolipoyllysine

The pathway described above: Citrate cycle (TCA cycle) - Eubacterium maltosivorans
KEGG pathway emt00020
Class: Metabolism > Carbohydrate metabolism

The citrate cycle (TCA cycle, Krebs cycle) is an important aerobic pathway for the final steps of the oxidation of carbohydrates and fatty acids. The cycle starts with acetyl-CoA, the activated form of acetate, derived from glycolysis and pyruvate oxidation for carbohydrates and from beta oxidation of fatty acids. The two-carbon acetyl group in acetyl-CoA is transferred to the four-carbon compound of oxaloacetate to form the six-carbon compound of citrate. In a series of reactions two carbons in citrate are oxidized to CO2 and the reaction pathway supplies NADH for use in the oxidative phosphorylation and other metabolic processes. The pathway also supplies important precursor metabolites including 2-oxoglutarate. At the end of the cycle the remaining four-carbon part is transformed back to oxaloacetate. According to the genome sequence data, many organisms seem to lack genes for the full cycle, but contain genes for specific segments.

Modules complete in this genome
- Citrate cycle, first carbon oxidation, oxaloacetate => 2-oxoglutarate (M00010)
- Pyruvate oxidation, pyruvate => acetyl-CoA (M00307)

Related pathways
- Glycolysis / Gluconeogenesis; Ascorbate and aldarate metabolism; Fatty acid biosynthesis; Fatty acid degradation; Oxidative phosphorylation; Arginine biosynthesis; Alanine, aspartate and glutamate metabolism; Valine, leucine and isoleucine degradation; Tyrosine metabolism; D-Amino acid metabolism; Glyoxylate and dicarboxylate metabolism
